Urea degradation in Exidia glandulosa HHB12029

Class: Nitrogen metabolism. Proteins placed by automatic annotation (unreviewed entries).

Sub-pathway: CO(2) and NH(3) from urea (urease route)
Step 1 of 1: urease (EC 3.5.1.5). Genes: EXIGLDRAFT_721701 (A0A165QDN8)
  urea + 2 H2O + H(+) = hydrogencarbonate + 2 NH4(+) [RHEA:20557]
